# Chloroalkane and chloroalkene degradation - Paenimyroides aestuarii
KEGG pathway paae00625
Organism: Paenimyroides aestuarii (Prokaryotes > Bacteria > Bacteroidota > Paenimyroides)
Genes are placed on KEGG's reference pathway by orthology. The organism may not use every step.
Class: Metabolism > Xenobiotics biodegradation and metabolism

Reactions:
- Chloroacetaldehyde => Chloroacetic acid. Chloroacetaldehyde + NAD+ + H2O <=> Chloroacetic acid + NADH + H+ (R05286, EC 1.2.1.3). Catalysed by aldehyde dehydrogenase (NAD+): NPX36_07930.
- trans-3-Chloroallyl aldehyde => trans-3-Chloroacrylic acid. trans-3-Chloroallyl aldehyde + H2O <=> trans-3-Chloroacrylic acid + 2 H+ (R05237, EC 1.2.1.3). Catalysed by aldehyde dehydrogenase (NAD+): NPX36_07930.
- cis-3-Chloroallyl aldehyde => cis-3-Chloroacrylic acid. cis-3-Chloroallyl aldehyde + H2O <=> cis-3-Chloroacrylic acid + 2 H+ (R05238, EC 1.2.1.3). Catalysed by aldehyde dehydrogenase (NAD+): NPX36_07930.
